Hexose metabolism in Brucella microti CCM 4915

Class: Carbohydrate metabolism. Proteins placed by automatic annotation (unreviewed entries).

Member: aldose 1-epimerase (EC 5.1.3.3). Genes: galM (BMI_I854, C7LBF9)
  alpha-D-glucose = beta-D-glucose [RHEA:10264]
